A KEGG organism pathway
Organism: Maribacter litopenaei (Prokaryotes > Bacteria > Bacteroidota > Maribacter)
Derived from the reference map by orthology, which does not show that the pathway is active here.
Only part of this genome's gene assignments is listed here.

Reaction sequence 1 (genes listed for only part of it)
(1) Lycopene <=> gamma-Carotene (R05341, EC 5.5.1.19). Catalysed by lycopene beta-cyclase: NYZ99_00670.
(2) gamma-Carotene <=> beta-Carotene (R03824, EC 5.5.1.19). Catalysed by lycopene beta-cyclase: NYZ99_00670.
(3) beta-Carotene => beta-Cryptoxanthin. Reaction R07558.
(4) beta-Cryptoxanthin => Zeaxanthin. Reaction R07559.

Further reactions
Geranylgeranyl diphosphate => Prephytoene diphosphate. 2 Geranylgeranyl diphosphate <=> Diphosphate + Prephytoene diphosphate (R02065, EC 2.5.1.32). Catalysed by 15-cis-phytoene synthase: NYZ99_06110.
Prephytoene diphosphate => 15-cis-Phytoene. Prephytoene diphosphate <=> Diphosphate + 15-cis-Phytoene (R04218, EC 2.5.1.32). Catalysed by 15-cis-phytoene synthase: NYZ99_06110.
delta-Carotene <=> alpha-Carotene (R06962, EC 5.5.1.19). Catalysed by lycopene beta-cyclase: NYZ99_00670.
Prephytoene diphosphate => 15-cis-Phytoene. Prephytoene diphosphate <=> all-trans-Phytoene + Diphosphate (R07270, EC 2.5.1.32). Catalysed by 15-cis-phytoene synthase: NYZ99_06110.
all-trans-Neurosporene <=> beta-Zeacarotene (R04801, EC 5.5.1.19). Catalysed by lycopene beta-cyclase: NYZ99_00670.
beta-Zeacarotene <=> 7,8-Dihydro-beta-carotene (R07856, EC 5.5.1.19). Catalysed by lycopene beta-cyclase: NYZ99_00670.

The pathway described above: Carotenoid biosynthesis - Maribacter litopenaei
KEGG pathway mlio00906
Class: Metabolism > Metabolism of terpenoids and polyketides

Modules complete in this genome
Zeaxanthin biosynthesis, lycopene => beta-carotene => zeaxanthin (M01045)
